One subsystem of phaeogem Laminaria digitata MALE, a genome-scale metabolic model of Laminaria digitata: 5 reactions and 47 genes.

1. N2-Acetyl-L-ornithine amidohydrolase
   N-acetyl-L-ornithine + H2O => L-ornithine + acetate  (cytosol)
   Genes: (L_digitata_M_contig58205_1_1 and L_digitata_M_contig4839_1_1) or (L_digitata_M_contig9925_2_1) or (L_digitata_M_contig58205_1_1) or (L_digitata_M_contig4839_1_1) or (L_digitata_M_contig128070_1_1) or (L_digitata_M_contig133904_1_1) or (L_digitata_M_contig131488_1_1) or (L_digitata_M_contig63278_3_1) or (L_digitata_M_contig110168_2_1) or (L_digitata_M_contig113304_1_1)

2. N2-Acetyl-L-ornithine:2-oxoglutarate aminotransferase
   N-acetyl-L-ornithine + 2-oxoglutarate <=> L-glutamate + N-acetyl-L-glutamate 5-semialdehyde  (cytosol)
   Genes: (L_digitata_M_contig141850_1_1 and L_digitata_M_contig83480_1_1 and L_digitata_M_contig17204_2_1 and L_digitata_M_contig146813_1_1 and L_digitata_M_contig154953_1_1 and L_digitata_M_contig89589_3_1 and L_digitata_M_contig142603_1_1 and L_digitata_M_contig90100_1_1 and L_digitata_M_contig70801_1_1 and L_digitata_M_contig120087_1_1 and L_digitata_M_contig106605_1_1) or (L_digitata_M_contig23635_1_1) or (L_digitata_M_contig154953_1_1 and L_digitata_M_contig146813_1_1) or (L_digitata_M_contig70109_2_1)

3. N-Acetyl-L-glutamate-5-semialdehyde:NADP+ 5-oxidoreductase
   N-acetyl-L-glutamate 5-semialdehyde + NADP+ + phosphate <=> H+ + N-acetylglutamyl-phosphate + NADPH  (cytosol)
   Genes: (L_digitata_M_contig8072_3_3) or (L_digitata_M_contig128997_1_1) or (L_digitata_M_contig91816_1_1) or (L_digitata_M_contig113177_2_1 and L_digitata_M_contig145580_1_1 and L_digitata_M_contig128997_1_1 and L_digitata_M_contig91816_1_1)

4. ATP:N-acetyl-L-glutamate 5-phosphotransferase
   N-acetyl-L-glutamate + ATP <=> N-acetylglutamyl-phosphate + ADP  (cytosol)
   Genes: (L_digitata_M_contig8072_3_3) or (L_digitata_M_contig42612_3_1 and L_digitata_M_contig151931_2_1 and L_digitata_M_contig3544_2_1 and L_digitata_M_contig128084_1_1 and L_digitata_M_contig152168_1_1) or (L_digitata_M_contig130741_1_1 and L_digitata_M_contig137496_1_1 and L_digitata_M_contig145286_1_1 and L_digitata_M_contig110868_1_1) or (L_digitata_M_contig91816_1_1) or (L_digitata_M_contig111881_2_1)

5. Acetyl-CoA:L-glutamate N-acetyltransferase
   L-glutamate + acetyl-CoA <=> H+ + N-acetyl-L-glutamate + CoA  (cytosol)
   Genes: (L_digitata_M_contig58653_1_1) or (L_digitata_M_contig32370_1_1 and L_digitata_M_contig9642_1_1) or (L_digitata_M_contig1372_2_2) or (L_digitata_M_contig137496_1_1 and L_digitata_M_contig58098_1_1 and L_digitata_M_contig35832_1_1 and L_digitata_M_contig145286_1_1 and L_digitata_M_contig130741_1_1 and L_digitata_M_contig110868_1_1) or (L_digitata_M_contig5301_4_1) or (L_digitata_M_contig32370_1_1 and L_digitata_M_contig9642_1_1 and L_digitata_M_contig58653_1_1) or (L_digitata_M_contig32370_1_1) or (L_digitata_M_contig137496_1_1 and L_digitata_M_contig35832_1_1 and L_digitata_M_contig145286_1_1 and L_digitata_M_contig130741_1_1 and L_digitata_M_contig110868_1_1) or (L_digitata_M_contig130741_1_1 and L_digitata_M_contig137496_1_1 and L_digitata_M_contig145286_1_1 and L_digitata_M_contig110868_1_1) or (L_digitata_M_contig58098_1_1) or (L_digitata_M_contig9642_1_1) or (L_digitata_M_contig145286_1_1 and L_digitata_M_contig110868_1_1) or (L_digitata_M_contig1916_9_1) or (L_digitata_M_contig67924_1_1 and L_digitata_M_contig131320_1_1) or (L_digitata_M_contig91816_1_1) or (L_digitata_M_contig151931_2_1)

Subsystem: L-ornithine biosynthesis I